Organism: Erythrobacter insulae. Proteins placed by automatic annotation (unreviewed entries).

Sub-pathway: L-cysteine from L-serine
Step 2 of 2: cysteine synthase (EC 2.5.1.47). Genes: cysK (FGU71_12815, A0A547P6X3)
  O-acetyl-L-serine + hydrogen sulfide = L-cysteine + acetate [RHEA:14829]

Pathway: L-cysteine biosynthesis (amino-acid biosynthesis) in Erythrobacter insulae.
